Starch and sucrose metabolism - Miniphocaeibacter halophilus
KEGG pathway mhap00500
Organism: Miniphocaeibacter halophilus (Prokaryotes > Bacteria > other Bacillota > Miniphocaeibacter)
Projected from a reference pathway through KEGG orthologs, so not all of it need apply to this organism.
Class: Metabolism > Carbohydrate metabolism

Glycogen biosynthesis, glucose-1P => glycogen/starch (module M00854, complete in this genome):
1) D-Glucose 1-phosphate => UDP-glucose. Reaction R00289. No gene is listed for this step.
2) UDP-glucose => Amylose. Reaction R00292. No gene is listed for this step.
3) From the substrate of step 1: D-Glucose 1-phosphate => ADP-glucose. ATP + D-Glucose 1-phosphate <=> Diphosphate + ADP-glucose (R00948, EC 2.7.7.27). Catalysed by glucose-1-phosphate adenylyltransferase: JFY71_07130, glgD (JFY71_07135).
4) ADP-glucose => Amylose. ADP-glucose + Amylose <=> ADP + Amylose (R02421, EC 2.4.1.21). Catalysed by starch synthase: glgA (JFY71_07140).
5) Amylose <=> Starch (R02110, EC 2.4.1.18). Catalysed by 1,4-alpha-glucan branching enzyme: glgB (JFY71_07125).

Further reactions:
Starch => D-Glucose 1-phosphate. Starch + Orthophosphate <=> Amylose + D-Glucose 1-phosphate (R02111, EC 2.4.1.1). Catalysed by glycogen phosphorylase: JFY71_03185, glgP (JFY71_07145); 4-alpha-glucanotransferase: malQ (JFY71_07560); pullulanase: pulA (JFY71_07150).
D-Glucose => D-Glucose 6-phosphate. ATP + D-Glucose <=> ADP + D-Glucose 6-phosphate (R00299, EC 2.7.1.2). Catalysed by glucokinase: JFY71_09340.
D-Glucose 6-phosphate <=> D-Fructose 6-phosphate (R00771, EC 5.3.1.9). Catalysed by glucose-6-phosphate isomerase: JFY71_01215.
alpha,alpha'-Trehalose 6-phosphate => D-Glucose + D-Glucose 6-phosphate. H2O + alpha,alpha'-Trehalose 6-phosphate <=> D-Glucose + D-Glucose 6-phosphate (R00837, EC 3.2.1.122, 3.2.1.93). Catalysed by trehalose-6-phosphate hydrolase: JFY71_03935; maltose-6'-phosphate glucosidase: JFY71_06075.
alpha,alpha-Trehalose => alpha,alpha'-Trehalose 6-phosphate. alpha,alpha-Trehalose + Protein N(pi)-phospho-L-histidine <=> alpha,alpha'-Trehalose 6-phosphate + Protein histidine (R02780, EC 2.7.1.201). Catalysed by sugar PTS system EIIA component: JFY71_03460; trehalose PTS system EIIBC or EIIBCA component: treP (JFY71_03930).
Cellobiose => 6-Phospho-beta-D-glucosyl-(1,4)-D-glucose. Protein N(pi)-phospho-L-histidine + Cellobiose <=> Protein histidine + 6-Phospho-beta-D-glucosyl-(1,4)-D-glucose (R11172, EC 2.7.1.205). Catalysed by cellobiose PTS system EIIA component: JFY71_01100, JFY71_02180; cellobiose PTS system EIIB component: JFY71_01105, JFY71_02185; cellobiose PTS system EIIC component: celB (JFY71_01090), JFY71_02220.
6-Phospho-beta-D-glucosyl-(1,4)-D-glucose => D-Glucose 6-phosphate + D-Glucose. 6-Phospho-beta-D-glucosyl-(1,4)-D-glucose + H2O <=> D-Glucose + D-Glucose 6-phosphate (R00839, EC 3.2.1.86). Catalysed by 6-phospho-beta-glucosidase: JFY71_01110, JFY71_04115.
Maltose => Maltose 6'-phosphate. Protein N(pi)-phospho-L-histidine + Maltose <=> Protein histidine + Maltose 6'-phosphate (R04111, EC 2.7.1.208). Catalysed by sugar PTS system EIIA component: JFY71_03460; maltose/glucose PTS system EIICB component: JFY71_00375, JFY71_06070, JFY71_08100; maltose PTS system EIICB or EIICBA component: JFY71_08165.
Maltose 6'-phosphate => D-Glucose + D-Glucose 6-phosphate. H2O + Maltose 6'-phosphate <=> D-Glucose + D-Glucose 6-phosphate (R00838, EC 3.2.1.122). Catalysed by maltose-6'-phosphate glucosidase: JFY71_06075.
Maltose 6'-phosphate => Maltose. Maltose 6'-phosphate + H2O <=> Maltose + Orthophosphate (R10486, EC 3.1.3.90). Catalysed by maltose 6'-phosphate phosphatase: JFY71_08170.
Maltose => D-Glucose + Amylose. Amylose + n D-Glucose <=> n Maltose (R05196, EC 2.4.1.25). Catalysed by 4-alpha-glucanotransferase: malQ.

Modules complete in this genome:
Glycogen degradation, glycogen => glucose-6P (M00855)
Glycogen biosynthesis, glucose-1P => glycogen/starch (M00854)
